One subsystem of Rhodotorula_sp_JG_1b (RamanLab/Metabolic-Modelling-of-the-ISS-Microbiome), a genome-scale metabolic model of Rhodotorula sp.: 6 reactions and 1 gene.
The model file names no subsystems; reactions are grouped by the subsystem or pathway that their identifiers have in BiGG, VMH, KEGG or MetaCyc, so a group may be only a fragment of its pathway.

1. leucine transaminase, EC 2.6.1.42, 2.6.1.6, 2.6.1.67
   2-Oxoglutarate + L-Leucine ⇌ 4MOP + L-Glutamate  (cytosol)
   Genes: RHOSPDRAFT_28603
   Rhea 18324; KEGG R01090; MetaNetX MNXR96229

2. isoleucine transaminase, EC 2.6.1.42
   2-Oxoglutarate + L-Isoleucine ⇌ 3MOP + L-Glutamate  (cytosol)
   Genes: RHOSPDRAFT_28603
   Rhea 24804; KEGG R02199; MetaNetX MNXR96228

3. valine transaminase, EC 2.6.1.42, 2.6.1.6
   2-Oxoglutarate + L-Valine ⇌ 3-Methyl-2-oxobutanoate + L-Glutamate  (cytosol)
   Genes: RHOSPDRAFT_28603
   Rhea 24816; KEGG R01214; MetaNetX MNXR96230

4. leucine transaminase mitochondrial, EC 2.6.1.42, 2.6.1.6, 2.6.1.67
   2-Oxoglutarate + L-Leucine ⇌ 4MOP + L-Glutamate  (m0)
   Genes: RHOSPDRAFT_28603
   Rhea 18324; KEGG R01090; MetaNetX MNXR96229

5. isoleucine transaminase mitochondrial, EC 2.6.1.42
   2-Oxoglutarate + L-Isoleucine ⇌ 3MOP + L-Glutamate  (m0)
   Genes: RHOSPDRAFT_28603
   Rhea 24804; KEGG R02199; MetaNetX MNXR96228

6. valine transaminase mitochondiral, EC 2.6.1.42, 2.6.1.6
   2-Oxoglutarate + L-Valine → 3-Methyl-2-oxobutanoate + L-Glutamate  (m0)
   Genes: RHOSPDRAFT_28603
   Rhea 24816; KEGG R01214; MetaNetX MNXR96230

Subsystem: Valine, leucine and isoleucine degradation